NAD(+) biosynthesis in Spirosoma rhododendri

Class: Cofactor biosynthesis. Proteins placed by automatic annotation (unreviewed entries).

Sub-pathway: iminoaspartate from L-aspartate (oxidase route)
Step 1 of 1: L-aspartate oxidase (EC 1.4.3.16). Genes: nadB (HH216_04940, A0A7L5DK43)
  L-aspartate + O2 = iminosuccinate + H2O2 [RHEA:25876]

Sub-pathway: nicotinate D-ribonucleotide from nicotinate
Step 1 of 1: nicotinate phosphoribosyltransferase (EC 6.3.4.21). Genes: HH216_12625 (A0A7L5DM14)
  5-phospho-alpha-D-ribose 1-diphosphate + nicotinate + ATP + H2O = nicotinate beta-D-ribonucleotide + ADP + phosphate + diphosphate [RHEA:36163]

Sub-pathway: quinolinate from iminoaspartate
Step 1 of 1: quinolinate synthase (EC 2.5.1.72). Genes: nadA (HH216_04925, A0A7L5DHQ5)
  iminosuccinate + dihydroxyacetone phosphate = quinolinate + phosphate + 2 H2O + H(+) [RHEA:25888]

Sub-pathway: nicotinate D-ribonucleotide from quinolinate
Step 1 of 1: nicotinate-nucleotide diphosphorylase (carboxylating) (EC 2.4.2.19). Genes: nadC (HH216_04825, A0A7L5DKW8)
  nicotinate beta-D-ribonucleotide + CO2 + diphosphate = quinolinate + 5-phospho-alpha-D-ribose 1-diphosphate + 2 H(+) [RHEA:12733]

Sub-pathway: deamido-NAD(+) from nicotinate D-ribonucleotide
Step 1 of 1: nicotinate-nucleotide adenylyltransferase (EC 2.7.7.18). Genes: nadD (HH216_05370, A0A7L5DHX4)
  nicotinate beta-D-ribonucleotide + ATP + H(+) = deamido-NAD(+) + diphosphate [RHEA:22860]

Sub-pathway: NAD(+) from deamido-NAD(+) (L-Gln route)
Step 1 of 1: NAD(+) synthase (glutamine-hydrolyzing) (EC 6.3.5.1). Genes: nadE (HH216_12755, A0A7L5DRJ9)
  deamido-NAD(+) + L-glutamine + ATP + H2O = L-glutamate + AMP + diphosphate + NAD(+) + H(+) [RHEA:24384]
